Organism: Algimonas arctica. Proteins placed by automatic annotation (unreviewed entries).

Member: diacylglycerol O-acyltransferase (EC 2.3.1.20). Genes: GCM10009069_20750 (A0A8J3CR73)
  an acyl-CoA + a 1,2-diacyl-sn-glycerol = a triacyl-sn-glycerol + CoA [RHEA:10868]

Pathway: triacylglycerol biosynthesis (glycerolipid metabolism) in Algimonas arctica.
